Phosphatidylglycerol biosynthesis in Dyella telluris

Class: Phospholipid metabolism. Proteins placed by automatic annotation (unreviewed entries).

Sub-pathway: phosphatidylglycerol from CDP-diacylglycerol
Step 2 of 2: phosphatidylglycerophosphatase (EC 3.1.3.27). Genes: H8F01_05765 (A0A7G8Q782)
  a 1,2-diacyl-sn-glycero-3-phospho-(1'-sn-glycero-3'-phosphate) + H2O = a 1,2-diacyl-sn-glycero-3-phospho-(1'-sn-glycerol) + phosphate [RHEA:33751]
